A KEGG organism pathway
Organism: Dolichospermum sp. UHCC 0315A (Prokaryotes > Bacteria > Cyanobacteriota > Dolichospermum)
Genes are placed on KEGG's reference pathway by orthology. The organism may not use every step.

Reactions:
  5-Oxopentanoate <=> Glutarate. 5-Oxopentanoate + NAD+ + H2O <=> Glutarate + NADH + H+ (R02401, EC 1.2.1.20). Catalysed by succinate-semialdehyde dehydrogenase / glutarate-semialdehyde dehydrogenase: gabD1 (BMF77_00638).
  (S)-2-Hydroxyglutarate => 2-Oxoglutarate. (S)-2-Hydroxyglutarate + Quinone <=> 2-Oxoglutarate + Hydroquinone (R12217, EC 1.1.5.13). Catalysed by (S)-2-hydroxyglutarate dehydrogenase: lhgO (BMF77_00032).
  Enzyme N6-(dihydrolipoyl)lysine => Enzyme N6-(lipoyl)lysine. Enzyme N6-(dihydrolipoyl)lysine + NAD+ <=> Enzyme N6-(lipoyl)lysine + NADH + H+ (R07618, EC 1.8.1.4). Catalysed by dihydrolipoyl dehydrogenase: lpdA (BMF77_03180).
  4-Trimethylammoniobutanal => 4-Trimethylammoniobutanoate. 4-Trimethylammoniobutanal + NAD+ + H2O <=> 4-Trimethylammoniobutanoate + NADH + H+ (R03283, EC 1.2.1.3). Catalysed by aldehyde dehydrogenase (NAD+): alkH (BMF77_02772).

The pathway described above: Lysine degradation - Dolichospermum sp. UHCC 0315A
KEGG pathway dou00310
Class: Metabolism > Amino acid metabolism
